Exchange and demand reactions in Methylotenera versatilis 301
Subsystem of EMBL GEMs Methylotenera versatilis 301, a genome-scale metabolic model of Methylotenera versatilis 301. It holds 125 reactions.

Boundary reactions, extracellular space, both ways: H2O; 1,4-alpha-D-glucan; H+; 2-Phosphoglycolate; L-Leucine; L-alanine-D-glutamate-meso-2,6-diaminoheptanedioate; Chloride; 4-Aminobutanoate; Acetaldehyde; Acetate; Phosphate; Ammonium; L-Asparagine; L-Arginine; Cys-Gly; Maltose; Maltotriose; N-Acetyl-D-glucosamine(anhydrous)N-Acetylmuramic acid; Fe3+; L-Lysine; Arsenite; Arsenate; Potassium; Methanol; Butanol; Butanesulfonate; Butanesulfonate; Butyrate (n-C4:0); Benzoate; Calcium; 1,5-Diaminopentane; Choline sulfate; Citrate; Magnesium; Mn2+; Co2+; Zinc; Formate; Cold adapted KDO(2)-lipid (A); Oxalate; CO2; Core oligosaccharide lipid A; P-Cresol; Cu2+; Cu+; O2; L-Cystathionine; L-Glutamate; Dodecanoate (n-C12:0); D-Galacturonate; Hexadecanoate (n-C16:0); Hexadecenoate (n-C16:1); Octadecanoate (n-C18:0); Octadecenoate (n-C18:1); Tetradecanoate (n-C14:0); Ethanolamine; Ethanesulfonate; Ethanesulfonate; Ethanol; H2; Fe2+; Enterochelin; Fe-enterobactin; D-Fructose; Sn-Glycero-3-phosphoethanolamine; D-Galactose; Reduced glutathione; D-Glucuronate; D-Glutamate; D-Glyceraldehyde; Glycine betaine; Glycerol; Oxidized glutathione; Hydrogen peroxide; Guanine; Hydrogen sulfide; Hypoxanthine; Hexanoate (n-C6:0); Taurine; Indole 3 acetaldehyde; L-Isoleucine; Isethionic acid; Isethionate; KDO(2)-lipid IV(A); KDO(2)-lipid (A); Hepta-acylated core oligosaccharide lipid A (E. coli); Hepta-acylated KDO(2)-lipid (A); L-Lactate; D-Mannose 1-phosphate; Molybdate; Undecaprenyl-diphospho-N-acetylmuramoyl-(N-acetylglucosamine)-L-ala-D-glu-meso-2,6-diaminopimeloyl-D-ala-D-ala; Methanesulfonate; Nitrite; Nitrate; Nitric oxide; Undecaprenyl diphosphate galactose-rhamnose-mannose-abequose-acetyl; Octanoate (n-C8:0); Propionate (n-C3:0); L-Prolinylglycine; Putrescine; Pyruvate; Sulfate; Urate; L-Valine; Spermidine; Salmochelin-S4-Fe-III; Salmochelin-S4; Shikimate; Sulfite; Sulfur; Sulfoacetate; Sulfoacetate; Thymine; Toluene; Thiosulfate; Tetradecenoate (n-C14:1); Xanthosine.

Boundary reactions, cytosol, leaves the system: 2-Octaprenyl-6-hydroxyphenol; P-Cresol; 4-Hydroxy-benzyl alcohol; 5'-deoxyribose; Bis-molybdopterin guanine dinucleotide; Heme O; Lipoate (protein bound); Siroheme.